MDP0000897594 targets (part 2 of 2)
Malus domestica, PlantRegMap

Method: promoter scan with the factor's binding motif, no further support

Genes with the motif in their promoter, continued:
MDP0000368178 MDP0000274847 MDP0000488746 MDP0000894895 MDP0000540357 MDP0000294642 MDP0000308970 MDP0000143085 MDP0000790263 MDP0000171066 MDP0000188908 MDP0000285619 MDP0000804580 MDP0000310391 MDP0000299290 MDP0000331298 MDP0000137573 MDP0000464121 MDP0000568533 MDP0000590465 MDP0000122913 MDP0000189178 MDP0000176374 MDP0000695104 MDP0000249908
MDP0000227692 MDP0000159122 MDP0000747303 MDP0000208736 MDP0000797401 MDP0000787168 MDP0000409273 MDP0000220889 MDP0000290457 MDP0000014365 MDP0000247193 MDP0000344582 MDP0000361521 MDP0000205176 MDP0000187318 MDP0000158160 MDP0000238941 MDP0000251253 MDP0000170589 MDP0000254562 MDP0000916409 MDP0000320542 MDP0000453207 MDP0000322755 MDP0000150650
MDP0000530609 MDP0000156783 MDP0000353180 MDP0000297438 MDP0000209304 MDP0000858265 MDP0000423825 MDP0000279462 MDP0000317007 MDP0000370880 MDP0000154945 MDP0000347747 MDP0000174606 MDP0000196011 MDP0000187454 MDP0000151716 MDP0000149457 MDP0000345611 MDP0000297215 MDP0000327453 MDP0000296918 MDP0000608429 MDP0000196125 MDP0000296576 MDP0000603877
MDP0000157578 MDP0000444791 MDP0000303750 MDP0000436064 MDP0000813186 MDP0000205026 MDP0000226279 MDP0000196361 MDP0000276894 MDP0000753730 MDP0000289400 MDP0000565177 MDP0000268186 MDP0000343280 MDP0000754989 MDP0000681002 MDP0000134947 MDP0000266956 MDP0000231923 MDP0000155847 MDP0000129193 MDP0000294776 MDP0000271528 MDP0000542350 MDP0000244506
MDP0000217885 MDP0000321335 MDP0000280679 MDP0000334047 MDP0000382436 MDP0000120539 MDP0000742567 MDP0000126298 MDP0000495595 MDP0000278621 MDP0000207157 MDP0000300629 MDP0000251139 MDP0000575835 MDP0000748146 MDP0000228072 MDP0000246072 MDP0000547266 MDP0000838294 MDP0000491872 MDP0000230688 MDP0000129295 MDP0000341560 MDP0000384319 MDP0000334013
MDP0000024484 MDP0000853127 MDP0000765219 MDP0000289424 MDP0000303333 MDP0000210506 MDP0000903928 MDP0000270149 MDP0000165339 MDP0000700880 MDP0000736162 MDP0000149352 MDP0000717056 MDP0000393478 MDP0000736385 MDP0000293122 MDP0000825506 MDP0000638153 MDP0000830613 MDP0000666968 MDP0000195108 MDP0000120760 MDP0000140066 MDP0000318431 MDP0000122578
MDP0000584723 MDP0000558633 MDP0000333404 MDP0000273398 MDP0000262119 MDP0000292844 MDP0000269701 MDP0000320408 MDP0000124107 MDP0000449711 MDP0000264244 MDP0000289337 MDP0000167195 MDP0000294868 MDP0000163943 MDP0000734600 MDP0000149121 MDP0000173508 MDP0000188175 MDP0000762733 MDP0000494401 MDP0000233037 MDP0000215770 MDP0000176782 MDP0000474626
MDP0000152120 MDP0000368771 MDP0000312246 MDP0000205544 MDP0000146926 MDP0000268211 MDP0000744407 MDP0000250833 MDP0000174407 MDP0000182445 MDP0000151190 MDP0000126815 MDP0000187636 MDP0000249541 MDP0000949677 MDP0000290117 MDP0000285441 MDP0000233010 MDP0000255421 MDP0000128265 MDP0000248159 MDP0000356879 MDP0000309310 MDP0000119925 MDP0000159766
MDP0000228504 MDP0000258752 MDP0000272545 MDP0000158790 MDP0000420812 MDP0000206034 MDP0000512466 MDP0000265796 MDP0000284483 MDP0000171465 MDP0000543092 MDP0000849696 MDP0000587654 MDP0000800322 MDP0000148287 MDP0000131323 MDP0000221924 MDP0000613960 MDP0000274123 MDP0000268909 MDP0000242099 MDP0000307178 MDP0000924974 MDP0000420878 MDP0000317920
MDP0000904235 MDP0000467552 MDP0000250876 MDP0000887330 MDP0000586873 MDP0000237185 MDP0000158529 MDP0000136642 MDP0000259986 MDP0000181570 MDP0000174282 MDP0000825928 MDP0000292490 MDP0000494005 MDP0000243156 MDP0000203318 MDP0000863498 MDP0000271126 MDP0000210216 MDP0000274035 MDP0000525183 MDP0000318499 MDP0000150731 MDP0000230994 MDP0000127521
MDP0000146156 MDP0000266160 MDP0000243475 MDP0000196003 MDP0000319912 MDP0000188392 MDP0000588636 MDP0000321147 MDP0000799946 MDP0000163053 MDP0000270939 MDP0000128820 MDP0000166936 MDP0000310811 MDP0000647930 MDP0000239956 MDP0000309960 MDP0000270038 MDP0000212310 MDP0000171223 MDP0000213697 MDP0000915522 MDP0000717906 MDP0000153012 MDP0000418901
MDP0000933677 MDP0000899281 MDP0000236452 MDP0000136032 MDP0000210404 MDP0000129490 MDP0000253936 MDP0000258332 MDP0000860403 MDP0000222006 MDP0000441109 MDP0000168968 MDP0000557979 MDP0000174059 MDP0000321586 MDP0000125862 MDP0000262664 MDP0000263589 MDP0000128910 MDP0000281627 MDP0000398010 MDP0000288192 MDP0000267837 MDP0000204101 MDP0000039653
MDP0000925092 MDP0000244495 MDP0000607252 MDP0000254050 MDP0000816730 MDP0000295392 MDP0000186009 MDP0000124144 MDP0000655202 MDP0000182100 MDP0000471541 MDP0000034798 MDP0000785123 MDP0000258816 MDP0000152443 MDP0000122465 MDP0000413951 MDP0000465399 MDP0000326719 MDP0000322571 MDP0000261492 MDP0000194211 MDP0000683905 MDP0000274250 MDP0000132420
MDP0000208859 MDP0000227773 MDP0000612130 MDP0000274062 MDP0000825070 MDP0000785513 MDP0000319225 MDP0000272716 MDP0000304208 MDP0000367260 MDP0000388582 MDP0000012693 MDP0000159186 MDP0000443324 MDP0000328061 MDP0000306385 MDP0000910137 MDP0000295241 MDP0000283823 MDP0000280067 MDP0000241137 MDP0000414018 MDP0000526341 MDP0000668828 MDP0000245102
MDP0000390042 MDP0000557076 MDP0000236651 MDP0000334586 MDP0000491428 MDP0000651801 MDP0000451182 MDP0000265483 MDP0000552242 MDP0000333748 MDP0000196490 MDP0000281051 MDP0000315936 MDP0000889223 MDP0000822541 MDP0000123687 MDP0000774664 MDP0000139126 MDP0000153155 MDP0000319456 MDP0000195595 MDP0000313067 MDP0000785438 MDP0000272677 MDP0000267235
MDP0000156134 MDP0000185838 MDP0000124873 MDP0000282541 MDP0000242697 MDP0000886424 MDP0000613143 MDP0000156569 MDP0000819080 MDP0000164829 MDP0000203015 MDP0000186226 MDP0000850802 MDP0000633267 MDP0000871409 MDP0000151119 MDP0000179374 MDP0000154206 MDP0000157374 MDP0000268239 MDP0000597190 MDP0000819602 MDP0000324057 MDP0000293754 MDP0000263761
MDP0000497083 MDP0000139550 MDP0000149510 MDP0000186366 MDP0000393617 MDP0000836363 MDP0000178197 MDP0000678128 MDP0000148150 MDP0000238252 MDP0000845743 MDP0000124900 MDP0000648250 MDP0000124990 MDP0000654068 MDP0000150628 MDP0000858763 MDP0000152232 MDP0000684656 MDP0000126575 MDP0000309109 MDP0000824178 MDP0000145525 MDP0000412192 MDP0000162912
MDP0000168308 MDP0000261447 MDP0000223161 MDP0000713493 MDP0000693759 MDP0000240125 MDP0000259222 MDP0000164822 MDP0000470500 MDP0000200266 MDP0000299828 MDP0000419574 MDP0000169071 MDP0000286077 MDP0000278894 MDP0000504810 MDP0000252006 MDP0000140233 MDP0000345238 MDP0000119662 MDP0000274477 MDP0000149926 MDP0000357614 MDP0000312185 MDP0000895343
MDP0000189484 MDP0000443115 MDP0000665380 MDP0000239133 MDP0000766214 MDP0000827347 MDP0000145991 MDP0000248640 MDP0000190891 MDP0000171197 MDP0000284374 MDP0000335055 MDP0000132843 MDP0000159311 MDP0000301892 MDP0000933810 MDP0000478756 MDP0000200662 MDP0000246974 MDP0000502243 MDP0000223107 MDP0000221735 MDP0000235959 MDP0000258717 MDP0000390674
MDP0000146108 MDP0000280468 MDP0000123018 MDP0000194077 MDP0000292999 MDP0000277527 MDP0000630472 MDP0000560440 MDP0000737010 MDP0000165395 MDP0000183299 MDP0000294443 MDP0000257242 MDP0000243197 MDP0000140151 MDP0000228573 MDP0000343244 MDP0000148136 MDP0000439929 MDP0000826790 MDP0000354759 MDP0000155224 MDP0000162963 MDP0000288425 MDP0000120180
MDP0000230206 MDP0000355583 MDP0000138462 MDP0000874252 MDP0000800387 MDP0000159478 MDP0000171580 MDP0000209964 MDP0000769316 MDP0000266699 MDP0000154982 MDP0000259702 MDP0000157526 MDP0000212460 MDP0000804928 MDP0000245204 MDP0000267154 MDP0000263251 MDP0000164023 MDP0000216583 MDP0000273171 MDP0000142857 MDP0000923760 MDP0000126820 MDP0000638087
MDP0000557431 MDP0000317140 MDP0000258950 MDP0000897836 MDP0000370726 MDP0000173059 MDP0000184998 MDP0000319772 MDP0000234838 MDP0000178575 MDP0000214081 MDP0000353911 MDP0000337971 MDP0000482694 MDP0000205433 MDP0000185364 MDP0000886270 MDP0000627387 MDP0000252934 MDP0000777181 MDP0000716501 MDP0000851070 MDP0000183853 MDP0000309040 MDP0000017200
MDP0000354462 MDP0000318393 MDP0000166124 MDP0000573537 MDP0000862491 MDP0000352639 MDP0000815292 MDP0000723184 MDP0000268101 MDP0000123242 MDP0000166125 MDP0000766591 MDP0000298598 MDP0000886764 MDP0000871982 MDP0000319679 MDP0000301960 MDP0000186290 MDP0000547163 MDP0000601491 MDP0000185398 MDP0000250558 MDP0000314244 MDP0000228483 MDP0000848695
MDP0000615109 MDP0000168989 MDP0000546160 MDP0000511642 MDP0000205497 MDP0000319367 MDP0000159089 MDP0000621034 MDP0000296346 MDP0000313575 MDP0000257385 MDP0000169044 MDP0000291591 MDP0000169210 MDP0000607972 MDP0000217046 MDP0000136650 MDP0000279958 MDP0000144281 MDP0000129839 MDP0000176949 MDP0000842586 MDP0000129309 MDP0000177612 MDP0000198152
MDP0000161006 MDP0000240744 MDP0000828339 MDP0000362600 MDP0000480422 MDP0000762524 MDP0000794831 MDP0000178537 MDP0000237498 MDP0000797531 MDP0000950422 MDP0000180837 MDP0000300408 MDP0000901621 MDP0000510539 MDP0000217786 MDP0000131094 MDP0000264722 MDP0000383043 MDP0000222463 MDP0000520335 MDP0000174584 MDP0000315197 MDP0000134429 MDP0000126085
MDP0000580570 MDP0000272478 MDP0000303763 MDP0000246170 MDP0000316126 MDP0000280075 MDP0000271048 MDP0000359487 MDP0000299820 MDP0000798757 MDP0000159401 MDP0000232344 MDP0000273951 MDP0000362758 MDP0000265917 MDP0000754718 MDP0000256503 MDP0000296604 MDP0000142278 MDP0000318276 MDP0000223683 MDP0000142975 MDP0000648070 MDP0000135062 MDP0000122993
MDP0000179084 MDP0000181429 MDP0000189331 MDP0000273116 MDP0000671514 MDP0000495694 MDP0000316867 MDP0000243982 MDP0000216187 MDP0000249550 MDP0000323088 MDP0000314018 MDP0000217829 MDP0000940869 MDP0000213372 MDP0000850178 MDP0000162935 MDP0000320276 MDP0000502284 MDP0000490903 MDP0000295965 MDP0000368915 MDP0000864240 MDP0000737861 MDP0000221524
MDP0000473817 MDP0000923036 MDP0000277584 MDP0000192637 MDP0000275594 MDP0000040248 MDP0000226215 MDP0000704686 MDP0000212582 MDP0000147137 MDP0000318254 MDP0000149505 MDP0000316665 MDP0000455019 MDP0000593382 MDP0000223147 MDP0000829768 MDP0000301853 MDP0000300315 MDP0000189755 MDP0000222503 MDP0000281162 MDP0000226149 MDP0000369386 MDP0000121595
MDP0000205695 MDP0000225179 MDP0000292896 MDP0000821003 MDP0000655330 MDP0000882127 MDP0000191906 MDP0000127499 MDP0000267168 MDP0000734274 MDP0000143163 MDP0000175609 MDP0000217461 MDP0000150079 MDP0000515760 MDP0000171037 MDP0000244530 MDP0000155947 MDP0000909229 MDP0000813805 MDP0000269963 MDP0000191304 MDP0000139738 MDP0000208022 MDP0000232291
MDP0000216918 MDP0000184450 MDP0000121023 MDP0000289901 MDP0000365663 MDP0000266458 MDP0000759850 MDP0000189681 MDP0000306862 MDP0000287350 MDP0000146639 MDP0000207754 MDP0000167560 MDP0000280609 MDP0000554525 MDP0000206615 MDP0000322005 MDP0000680569 MDP0000132181 MDP0000876439 MDP0000944290 MDP0000210846 MDP0000261507 MDP0000745795 MDP0000643415
MDP0000525715 MDP0000139755 MDP0000162300 MDP0000268452 MDP0000355385 MDP0000187392 MDP0000266719 MDP0000275260 MDP0000321713 MDP0000285352 MDP0000322095 MDP0000308165 MDP0000231242 MDP0000200649 MDP0000141413 MDP0000147470 MDP0000167338 MDP0000255796 MDP0000877582 MDP0000369148 MDP0000778016 MDP0000940068 MDP0000312567 MDP0000285868 MDP0000319024
MDP0000275798 MDP0000352666 MDP0000253500 MDP0000121525 MDP0000188604 MDP0000401022 MDP0000233971 MDP0000597773 MDP0000194425 MDP0000322073 MDP0000262822 MDP0000152497 MDP0000594758 MDP0000813554 MDP0000729076 MDP0000266815 MDP0000131151 MDP0000214207 MDP0000120425 MDP0000884170 MDP0000353958 MDP0000354735 MDP0000249006 MDP0000303289 MDP0000169783
MDP0000158980 MDP0000684133 MDP0000240246 MDP0000301950 MDP0000274988 MDP0000172013 MDP0000269381 MDP0000274612 MDP0000180373 MDP0000376952 MDP0000364547 MDP0000484244 MDP0000185841 MDP0000772001 MDP0000273476 MDP0000318031 MDP0000249740 MDP0000205471 MDP0000254571 MDP0000313133 MDP0000802806 MDP0000143983 MDP0000148399 MDP0000909996 MDP0000321155
MDP0000124433 MDP0000743449 MDP0000130133 MDP0000816142 MDP0000132878 MDP0000547836 MDP0000889625 MDP0000265718 MDP0000679173 MDP0000120181 MDP0000696693 MDP0000120387 MDP0000190363 MDP0000234983 MDP0000163048 MDP0000184420 MDP0000219737 MDP0000147890 MDP0000185916 MDP0000210295 MDP0000188796 MDP0000149531 MDP0000851370 MDP0000932413 MDP0000276748
MDP0000184424 MDP0000533624 MDP0000284187 MDP0000132050 MDP0000233708 MDP0000229895 MDP0000358625 MDP0000370184 MDP0000317977 MDP0000138734 MDP0000291939 MDP0000152938 MDP0000386415 MDP0000161195 MDP0000188546 MDP0000177672 MDP0000218680 MDP0000272942 MDP0000504126 MDP0000207829 MDP0000246902 MDP0000277370 MDP0000186002 MDP0000152547 MDP0000656642
MDP0000279162 MDP0000230533 MDP0000240079 MDP0000534564 MDP0000120271 MDP0000420150 MDP0000280170 MDP0000213404 MDP0000125000 MDP0000691718 MDP0000681654 MDP0000205688 MDP0000912733 MDP0000534716 MDP0000765280 MDP0000131637 MDP0000238240 MDP0000316235 MDP0000821000 MDP0000418925 MDP0000230001 MDP0000136691 MDP0000226018 MDP0000346864 MDP0000320699
MDP0000219877 MDP0000287798 MDP0000690396 MDP0000289284 MDP0000625646 MDP0000119014 MDP0000169599 MDP0000149262 MDP0000177988 MDP0000253891 MDP0000879217 MDP0000146703 MDP0000133612 MDP0000240932 MDP0000656929 MDP0000216060 MDP0000321754 MDP0000172863 MDP0000206669 MDP0000134441 MDP0000151322 MDP0000828610 MDP0000284815 MDP0000654260 MDP0000832994
MDP0000683899 MDP0000153512 MDP0000299464 MDP0000274786 MDP0000875479 MDP0000307798 MDP0000751295 MDP0000149841 MDP0000153068 MDP0000165243 MDP0000234344 MDP0000494502 MDP0000225483 MDP0000606400 MDP0000710525 MDP0000500322 MDP0000321365 MDP0000773481 MDP0000397961 MDP0000304867 MDP0000653407 MDP0000255530 MDP0000252746 MDP0000216956 MDP0000241291
MDP0000518155 MDP0000146068 MDP0000251551 MDP0000856947 MDP0000128404 MDP0000273484 MDP0000138771 MDP0000233288 MDP0000143641 MDP0000206140 MDP0000217014 MDP0000356427 MDP0000744149 MDP0000392624 MDP0000178440 MDP0000144792 MDP0000368007 MDP0000835941 MDP0000441281 MDP0000152049 MDP0000343602 MDP0000906138 MDP0000255437 MDP0000319421 MDP0000183313
MDP0000306733 MDP0000244469 MDP0000174621 MDP0000237694 MDP0000279333 MDP0000289294 MDP0000854686 MDP0000767733 MDP0000580653 MDP0000289982 MDP0000318266 MDP0000808238 MDP0000446783 MDP0000250310 MDP0000123708 MDP0000512175 MDP0000302282 MDP0000204893 MDP0000216978 MDP0000804949 MDP0000142488 MDP0000176889 MDP0000247780 MDP0000271231 MDP0000458331
MDP0000274606 MDP0000139132 MDP0000195254 MDP0000226447 MDP0000251579 MDP0000220633 MDP0000182029 MDP0000420968 MDP0000270184 MDP0000320844 MDP0000222291 MDP0000445291 MDP0000903665 MDP0000456290 MDP0000315424 MDP0000320108 MDP0000552249 MDP0000296931 MDP0000283941 MDP0000278349 MDP0000119495 MDP0000090281 MDP0000307288 MDP0000232512 MDP0000945007
MDP0000195872 MDP0000728095 MDP0000687763 MDP0000311052 MDP0000234032 MDP0000254848 MDP0000232047 MDP0000514717 MDP0000701272 MDP0000289750 MDP0000369641 MDP0000526864 MDP0000711427 MDP0000250873 MDP0000884408 MDP0000176385 MDP0000263870 MDP0000125856 MDP0000161056 MDP0000507811 MDP0000183868 MDP0000275687 MDP0000270789 MDP0000359607 MDP0000471250
MDP0000613184 MDP0000872769 MDP0000184809 MDP0000131911 MDP0000232743 MDP0000121526 MDP0000199009 MDP0000209919 MDP0000148686 MDP0000208097 MDP0000509190 MDP0000311359 MDP0000308750 MDP0000265743 MDP0000225446 MDP0000791177 MDP0000280307 MDP0000559225 MDP0000184556 MDP0000259139 MDP0000276703 MDP0000220419 MDP0000176581 MDP0000185222 MDP0000152668
MDP0000828532 MDP0000199084 MDP0000795376 MDP0000242852 MDP0000297566 MDP0000147936 MDP0000251923 MDP0000256949 MDP0000225211 MDP0000210400 MDP0000266215 MDP0000246502 MDP0000311885 MDP0000211904 MDP0000342041 MDP0000200927 MDP0000259667 MDP0000212222 MDP0000244568 MDP0000184285 MDP0000337138 MDP0000198048 MDP0000199983 MDP0000268873 MDP0000434336
MDP0000705416 MDP0000346931 MDP0000271232 MDP0000481097 MDP0000235045 MDP0000782251 MDP0000843310 MDP0000904537 MDP0000296352 MDP0000168545 MDP0000440853 MDP0000150022 MDP0000171834 MDP0000269334 MDP0000727725 MDP0000159905 MDP0000156108 MDP0000295195 MDP0000175636 MDP0000287363 MDP0000300116 MDP0000143120 MDP0000404331 MDP0000861858 MDP0000281965
MDP0000244854 MDP0000838018 MDP0000163684 MDP0000253144 MDP0000560696 MDP0000419151 MDP0000638465 MDP0000261742 MDP0000319700 MDP0000182032 MDP0000276683 MDP0000420309 MDP0000316396 MDP0000167486 MDP0000325411 MDP0000488395 MDP0000190808 MDP0000891106 MDP0000239696 MDP0000673414 MDP0000387952 MDP0000307957 MDP0000159423 MDP0000296876 MDP0000207352
MDP0000543788 MDP0000195508 MDP0000121241 MDP0000581831 MDP0000808264 MDP0000478750 MDP0000139330 MDP0000392043 MDP0000873928 MDP0000294203 MDP0000288971 MDP0000193666 MDP0000359575 MDP0000542521 MDP0000254762 MDP0000303097 MDP0000205035 MDP0000329131 MDP0000179890 MDP0000162648 MDP0000139075 MDP0000220242 MDP0000249676 MDP0000893931 MDP0000249523
MDP0000473844 MDP0000295794 MDP0000501473 MDP0000584042 MDP0000329597 MDP0000860951 MDP0000654592 MDP0000823144 MDP0000246999 MDP0000139058 MDP0000252025 MDP0000602841 MDP0000040259 MDP0000286153 MDP0000555484 MDP0000197828 MDP0000280059 MDP0000193128 MDP0000466148 MDP0000309192 MDP0000174627 MDP0000289326 MDP0000232445 MDP0000178787 MDP0000256680
MDP0000174161 MDP0000852271 MDP0000368715 MDP0000544166 MDP0000222997 MDP0000346838 MDP0000325406 MDP0000266661 MDP0000764622 MDP0000398831 MDP0000652331 MDP0000189545 MDP0000124927 MDP0000226125 MDP0000276738 MDP0000285521 MDP0000281846 MDP0000315935 MDP0000145507 MDP0000216466 MDP0000504522 MDP0000647267 MDP0000494400 MDP0000220226 MDP0000149730
MDP0000291063 MDP0000320233 MDP0000158302 MDP0000211739 MDP0000481249 MDP0000326412 MDP0000860563 MDP0000139844 MDP0000350522 MDP0000310976 MDP0000534784 MDP0000238514 MDP0000208975 MDP0000190086 MDP0000923670 MDP0000126850 MDP0000207979 MDP0000295898 MDP0000137627 MDP0000705709 MDP0000148000 MDP0000434799 MDP0000190489 MDP0000942656 MDP0000293097
MDP0000294380 MDP0000245421 MDP0000201744 MDP0000156477 MDP0000343864 MDP0000190824 MDP0000235160 MDP0000192954 MDP0000235119 MDP0000169745 MDP0000357893 MDP0000133202 MDP0000233405 MDP0000311184 MDP0000310003 MDP0000279463 MDP0000410785 MDP0000241749 MDP0000345713 MDP0000614098 MDP0000120221 MDP0000300351 MDP0000201271 MDP0000222450 MDP0000184960
MDP0000438765 MDP0000471565 MDP0000267787 MDP0000155673 MDP0000144271 MDP0000339332 MDP0000122651 MDP0000157183 MDP0000235558 MDP0000397802 MDP0000218472 MDP0000272067 MDP0000216861 MDP0000289625 MDP0000860505 MDP0000893341 MDP0000269859 MDP0000842413 MDP0000124838 MDP0000210785 MDP0000198154 MDP0000295857 MDP0000244990 MDP0000229184 MDP0000273751
MDP0000522745 MDP0000209470 MDP0000269361 MDP0000277694 MDP0000178042 MDP0000313248 MDP0000190498 MDP0000289661 MDP0000294531 MDP0000154789 MDP0000925497 MDP0000650624 MDP0000162707 MDP0000170841 MDP0000147542 MDP0000150425 MDP0000233476 MDP0000768574 MDP0000196555 MDP0000196385 MDP0000184048 MDP0000304347 MDP0000161027 MDP0000225165 MDP0000258604
MDP0000131687 MDP0000874828 MDP0000802825 MDP0000145217 MDP0000268081 MDP0000679922 MDP0000360170 MDP0000253015 MDP0000282140 MDP0000678677 MDP0000631227 MDP0000231076 MDP0000343351 MDP0000266964 MDP0000272757 MDP0000261353 MDP0000486255 MDP0000683044 MDP0000484672 MDP0000141948 MDP0000475945 MDP0000804883 MDP0000887072 MDP0000188162 MDP0000156907
MDP0000909037 MDP0000145993 MDP0000122787 MDP0000931116 MDP0000249078 MDP0000300919 MDP0000171642 MDP0000901134 MDP0000186860 MDP0000319733 MDP0000197472 MDP0000725969 MDP0000823593 MDP0000201174 MDP0000566066 MDP0000518257 MDP0000134163 MDP0000290801 MDP0000355257 MDP0000772017 MDP0000165602 MDP0000659459 MDP0000269872 MDP0000320298 MDP0000157355
MDP0000926649 MDP0000321003 MDP0000290476 MDP0000950376 MDP0000225539 MDP0000131065 MDP0000136272 MDP0000334770 MDP0000249268 MDP0000551283 MDP0000245133 MDP0000318270 MDP0000605482 MDP0000183686 MDP0000705053 MDP0000153987 MDP0000811790 MDP0000435937 MDP0000277733 MDP0000740695 MDP0000165931 MDP0000699677 MDP0000145764 MDP0000283992 MDP0000833769
MDP0000305711 MDP0000174114 MDP0000795821 MDP0000136078 MDP0000300773 MDP0000921515 MDP0000903256 MDP0000327231 MDP0000275799 MDP0000352079 MDP0000241938 MDP0000884055 MDP0000130865 MDP0000388769 MDP0000318683 MDP0000300795 MDP0000153354 MDP0000305216 MDP0000260512 MDP0000183785 MDP0000299082 MDP0000845591 MDP0000131730 MDP0000643943 MDP0000269370
MDP0000302120 MDP0000782890 MDP0000254058 MDP0000136096 MDP0000243780 MDP0000215663 MDP0000274260 MDP0000130920 MDP0000138452 MDP0000277517 MDP0000137655 MDP0000154435 MDP0000193927 MDP0000293686 MDP0000305086 MDP0000175834 MDP0000269939 MDP0000268969 MDP0000287206 MDP0000593675 MDP0000680593 MDP0000304815 MDP0000915947 MDP0000197822 MDP0000570344
MDP0000296061 MDP0000551528 MDP0000261749 MDP0000277016 MDP0000207002 MDP0000384188 MDP0000275608 MDP0000282668 MDP0000193157 MDP0000514962 MDP0000320781 MDP0000839765 MDP0000346924 MDP0000146650 MDP0000127758 MDP0000849866 MDP0000475754 MDP0000193655 MDP0000178667 MDP0000326359 MDP0000261398 MDP0000293002 MDP0000631129 MDP0000143364 MDP0000183717
MDP0000385305 MDP0000200180 MDP0000224681 MDP0000121464 MDP0000136805 MDP0000175918 MDP0000601965 MDP0000217779 MDP0000176966 MDP0000675607 MDP0000241271 MDP0000691040 MDP0000282924 MDP0000648845 MDP0000267948 MDP0000139664 MDP0000122990 MDP0000158963 MDP0000432919 MDP0000183867 MDP0000494807 MDP0000134273 MDP0000771589 MDP0000183490 MDP0000307973
MDP0000833792 MDP0000900326 MDP0000133276 MDP0000792682 MDP0000256086 MDP0000600199 MDP0000237112 MDP0000289110 MDP0000655644 MDP0000203894 MDP0000240445 MDP0000258233 MDP0000180605 MDP0000274850 MDP0000262710 MDP0000817895 MDP0000153029 MDP0000242653 MDP0000173807 MDP0000176969 MDP0000355657 MDP0000243574 MDP0000859052 MDP0000165017 MDP0000259063
MDP0000186646 MDP0000314580 MDP0000906067 MDP0000244125 MDP0000325800 MDP0000124354 MDP0000255952 MDP0000693046 MDP0000219937 MDP0000142446 MDP0000174843 MDP0000128468 MDP0000326720 MDP0000158046 MDP0000308403 MDP0000183765 MDP0000900422 MDP0000213824 MDP0000941521 MDP0000227547 MDP0000196862 MDP0000174801 MDP0000223823 MDP0000722559 MDP0000615984
MDP0000908041 MDP0000292682 MDP0000321851 MDP0000256052 MDP0000300361 MDP0000175794 MDP0000752582 MDP0000306773 MDP0000451038 MDP0000136075 MDP0000258080 MDP0000261484 MDP0000073873 MDP0000421759 MDP0000314156 MDP0000234957 MDP0000160435 MDP0000196858 MDP0000225397 MDP0000304202 MDP0000173931 MDP0000238650 MDP0000760318 MDP0000185226 MDP0000135469
MDP0000165791 MDP0000246150 MDP0000932944 MDP0000266531 MDP0000252977 MDP0000305510 MDP0000370712 MDP0000359079 MDP0000302246 MDP0000637622 MDP0000248673 MDP0000170450 MDP0000210218 MDP0000854250 MDP0000178636 MDP0000029865 MDP0000847091 MDP0000224219 MDP0000494947 MDP0000322647 MDP0000626215 MDP0000172584 MDP0000321641 MDP0000160972 MDP0000791274
MDP0000150861 MDP0000688572 MDP0000319342 MDP0000781028 MDP0000307854 MDP0000119750 MDP0000252251 MDP0000269771 MDP0000937454 MDP0000775208 MDP0000300043 MDP0000179606 MDP0000741181 MDP0000131550 MDP0000295093 MDP0000811202 MDP0000267621 MDP0000814329 MDP0000148926 MDP0000812055 MDP0000121410 MDP0000296747 MDP0000873427 MDP0000292855 MDP0000234595
MDP0000210336 MDP0000294190 MDP0000487229 MDP0000482184 MDP0000896377 MDP0000446340 MDP0000365521 MDP0000743507 MDP0000722117 MDP0000851135 MDP0000710281 MDP0000623494 MDP0000144439 MDP0000233751 MDP0000277151 MDP0000500215 MDP0000172149 MDP0000286646 MDP0000910180 MDP0000243329 MDP0000125205 MDP0000760470 MDP0000122515 MDP0000180845 MDP0000195781
MDP0000249404 MDP0000278459 MDP0000271694 MDP0000230093 MDP0000581417 MDP0000185766 MDP0000917758 MDP0000236997 MDP0000177665 MDP0000400114 MDP0000134202 MDP0000411498 MDP0000827256 MDP0000226786 MDP0000950353 MDP0000315980 MDP0000146605 MDP0000659634 MDP0000287086 MDP0000658949 MDP0000528934 MDP0000694565 MDP0000141282 MDP0000739957 MDP0000150368
MDP0000314074 MDP0000203999 MDP0000207192 MDP0000312273 MDP0000931426 MDP0000142785 MDP0000699172 MDP0000317470 MDP0000206276 MDP0000550058 MDP0000259316 MDP0000877369 MDP0000239170 MDP0000226848 MDP0000216173 MDP0000757787 MDP0000195916 MDP0000286203 MDP0000263999 MDP0000258353 MDP0000134746 MDP0000278575 MDP0000240828 MDP0000124708 MDP0000265765
MDP0000250917 MDP0000418298 MDP0000566448 MDP0000349736 MDP0000123919 MDP0000319377 MDP0000040244 MDP0000233021 MDP0000231327 MDP0000238965 MDP0000243937 MDP0000462818 MDP0000137440 MDP0000863147 MDP0000624350 MDP0000283230 MDP0000809965 MDP0000166584 MDP0000230429 MDP0000320289 MDP0000132890 MDP0000437009 MDP0000164359 MDP0000301177 MDP0000286430
MDP0000220668 MDP0000391811 MDP0000262678 MDP0000131266 MDP0000133105 MDP0000361338 MDP0000749719 MDP0000252050 MDP0000164429 MDP0000304729 MDP0000204616 MDP0000449803 MDP0000198534 MDP0000300617 MDP0000224648 MDP0000631221 MDP0000354168 MDP0000289236 MDP0000214883 MDP0000306824 MDP0000245544 MDP0000297926 MDP0000236352 MDP0000196513 MDP0000271128
MDP0000443139 MDP0000284531 MDP0000188627 MDP0000534726 MDP0000139990 MDP0000273435 MDP0000207693 MDP0000173149 MDP0000581473 MDP0000496027 MDP0000942136 MDP0000158229 MDP0000422449 MDP0000285240 MDP0000195428 MDP0000270956 MDP0000134023 MDP0000355213 MDP0000297641 MDP0000223076 MDP0000249604 MDP0000274017 MDP0000155814 MDP0000308565 MDP0000461119
MDP0000179793 MDP0000413509 MDP0000232630 MDP0000311297 MDP0000151461 MDP0000161230 MDP0000328534 MDP0000272235 MDP0000588755 MDP0000183046 MDP0000419029 MDP0000658623 MDP0000206769 MDP0000310247 MDP0000289556 MDP0000265669 MDP0000202153 MDP0000276146 MDP0000812621 MDP0000133929 MDP0000174967 MDP0000181500 MDP0000265793 MDP0000169059 MDP0000128697
MDP0000588069 MDP0000264800 MDP0000155725 MDP0000350057 MDP0000165832 MDP0000740788 MDP0000139736 MDP0000256886 MDP0000216159 MDP0000123571 MDP0000192506 MDP0000261290 MDP0000719617 MDP0000144933 MDP0000206586 MDP0000352702 MDP0000307704 MDP0000140823 MDP0000249507 MDP0000760371 MDP0000317931 MDP0000451863 MDP0000287328 MDP0000175947 MDP0000232321
MDP0000260940 MDP0000156352 MDP0000216913 MDP0000265989 MDP0000422411 MDP0000483718 MDP0000323854 MDP0000537889 MDP0000152585 MDP0000877136 MDP0000191727 MDP0000174076 MDP0000498356 MDP0000293578 MDP0000261502 MDP0000173566 MDP0000225068 MDP0000203543 MDP0000219451 MDP0000182478 MDP0000580010 MDP0000300456 MDP0000175543 MDP0000062148 MDP0000272838
MDP0000505439 MDP0000285147 MDP0000264843 MDP0000315078 MDP0000495592 MDP0000355705 MDP0000926233 MDP0000225975 MDP0000296050 MDP0000403774 MDP0000469230 MDP0000255817 MDP0000178821 MDP0000797616 MDP0000306424 MDP0000573331 MDP0000802622 MDP0000303041 MDP0000659071 MDP0000256006 MDP0000261740 MDP0000487537 MDP0000125428 MDP0000910106 MDP0000663805
MDP0000161173 MDP0000178571 MDP0000243895 MDP0000209436 MDP0000208402 MDP0000158957 MDP0000245153 MDP0000190996 MDP0000131308 MDP0000313394 MDP0000281971 MDP0000195541 MDP0000122571 MDP0000784949 MDP0000147700 MDP0000716001 MDP0000942125 MDP0000206737 MDP0000316685 MDP0000148113 MDP0000190473 MDP0000237828 MDP0000764366 MDP0000146221 MDP0000230828
MDP0000188633 MDP0000134397 MDP0000138821 MDP0000906161 MDP0000198300 MDP0000195980 MDP0000234271 MDP0000217098 MDP0000766517 MDP0000882895 MDP0000623851 MDP0000175995 MDP0000187139 MDP0000949534 MDP0000264062 MDP0000273159 MDP0000242151 MDP0000330281 MDP0000827722 MDP0000218589 MDP0000226068 MDP0000166410 MDP0000172664 MDP0000120330 MDP0000932564
MDP0000410663 MDP0000646673 MDP0000870821 MDP0000225067 MDP0000573752 MDP0000241144 MDP0000276141 MDP0000216726 MDP0000224773 MDP0000873861 MDP0000190279 MDP0000215104 MDP0000186509 MDP0000405355 MDP0000811246 MDP0000142079 MDP0000319102 MDP0000187489 MDP0000417190 MDP0000458584 MDP0000830054 MDP0000855651 MDP0000858358 MDP0000790064 MDP0000139392
MDP0000606413 MDP0000259977 MDP0000166788 MDP0000123621 MDP0000831931 MDP0000128821 MDP0000357832 MDP0000169843 MDP0000878946 MDP0000665604 MDP0000813279 MDP0000936269 MDP0000786226 MDP0000321762 MDP0000215780 MDP0000249996 MDP0000340424 MDP0000312328 MDP0000145734 MDP0000552080 MDP0000876321 MDP0000162905 MDP0000211128 MDP0000430367 MDP0000669665
MDP0000247704 MDP0000231936 MDP0000156211 MDP0000805485 MDP0000147009 MDP0000266515 MDP0000349911 MDP0000159170 MDP0000306656 MDP0000211186 MDP0000835529 MDP0000547558 MDP0000200567 MDP0000227461 MDP0000120526 MDP0000874189 MDP0000193947 MDP0000153745 MDP0000853441 MDP0000295072 MDP0000279926 MDP0000197814 MDP0000247970 MDP0000875783 MDP0000119905
MDP0000861535 MDP0000228313 MDP0000181940 MDP0000307387 MDP0000395832 MDP0000258775 MDP0000312716 MDP0000196645 MDP0000125037 MDP0000295145 MDP0000763693 MDP0000250960 MDP0000131954 MDP0000159344 MDP0000639526 MDP0000161398 MDP0000176755 MDP0000135303 MDP0000196325 MDP0000807487 MDP0000354440 MDP0000273495 MDP0000159000 MDP0000285729 MDP0000077460
MDP0000169216 MDP0000931380 MDP0000469627 MDP0000368700 MDP0000196257 MDP0000299198 MDP0000125687 MDP0000863745 MDP0000480189 MDP0000893481 MDP0000685835 MDP0000537020 MDP0000286448 MDP0000312638 MDP0000145843 MDP0000204955 MDP0000237964 MDP0000220160 MDP0000235360 MDP0000212573 MDP0000298110 MDP0000317433 MDP0000740648 MDP0000314927 MDP0000155328
MDP0000122563 MDP0000122830 MDP0000305387 MDP0000266773 MDP0000605632 MDP0000695359 MDP0000200287 MDP0000436999 MDP0000216076 MDP0000481445 MDP0000263658 MDP0000193733 MDP0000317621 MDP0000682401 MDP0000625772 MDP0000896035 MDP0000190265 MDP0000274989 MDP0000311253 MDP0000400744 MDP0000561765 MDP0000886675 MDP0000190646 MDP0000173667 MDP0000280421
MDP0000217952 MDP0000158932
